Glutathione metabolism in Enterococcus faecalis ERR2230105
Subsystem of AGORA2 Enterococcus faecalis ERR2230105, a genome-scale metabolic model of Enterococcus faecalis ERR2230105, version 2.01. It holds 4 reactions and 4 genes.

1. Alanyl Aminopeptidase (Cys-Gly), EC 3.4.11.1, 3.4.11.2, 3.4.11.23, 3.4.13.-, 3.4.13.18
   L-cysteinylglycine + H2O → L-cysteine + Glycine  (cytosol)
   Genes: ERR2230105.contigs.RAST.CDS.2395 or ERR2230105.contigs.RAST.CDS.837

2. Gamma-Glutamylcysteine Synthetase, EC 6.3.2.2
   ATP + L-cysteine + L-glutamate → ADP + gamma-L-Glutamyl-L-cysteine + H+ + phosphate  (cytosol)
   Genes: ERR2230105.contigs.RAST.CDS.269

3. Glutathione Synthetase, EC 6.3.2.3
   ATP + gamma-L-Glutamyl-L-cysteine + Glycine → ADP + Reduced glutathione + H+ + phosphate  (cytosol)
   Genes: ERR2230105.contigs.RAST.CDS.269

4. glutathione disulfide reductase, EC 1.8.1.7
   2 Reduced glutathione + NADP+ ⇌ Oxidized glutathione + H+ + NADPH  (cytosol)
   Genes: ERR2230105.contigs.RAST.CDS.455

Genes: ERR2230105.contigs.RAST.CDS.2395, ERR2230105.contigs.RAST.CDS.837, ERR2230105.contigs.RAST.CDS.269, ERR2230105.contigs.RAST.CDS.455